# Ribosome - Alosa sapidissima (American shad)
KEGG pathway asad03010
Organism: Alosa sapidissima (American shad) (Eukaryotes > Animals > Fishes > other Teleostei)
Projected from a reference pathway through KEGG orthologs, so not all of it need apply to this organism.
Class: Genetic Information Processing > Translation

Genes:
- 121708000: 5.8S ribosomal RNA [K01986]
- mrpl10 (121700009): large subunit ribosomal protein L10 [K02864]
- rpl10a (121713786): large subunit ribosomal protein L10Ae [K02865]
- rpl10 (121713345): large subunit ribosomal protein L10e [K02866]
- mrpl11 (121694737): large subunit ribosomal protein L11 [K02867]
- rpl11 (121695880): large subunit ribosomal protein L11e [K02868]
- rpl12 (121679946): large subunit ribosomal protein L12e [K02870]
- rpl13a (121693073): large subunit ribosomal protein L13Ae [K02872]
- rpl13 (121682252): large subunit ribosomal protein L13e [K02873]
- mrpl14 (121685695): large subunit ribosomal protein L14 [K02874]
- rpl14 (121695278): large subunit ribosomal protein L14e [K02875]
- mrpl15 (121688648): large subunit ribosomal protein L15 [K02876]
- rpl15 (121696068): large subunit ribosomal protein L15e [K02877]
- mrpl16 (121698714): large subunit ribosomal protein L16 [K02878]
- mrpl18 (121681252): large subunit ribosomal protein L18 [K02881]
- rpl18a (121696840): large subunit ribosomal protein L18Ae [K02882]
- rpl18 (121720082): large subunit ribosomal protein L18e [K02883]
- mrpl20 (121707236): large subunit ribosomal protein L20 [K02887]
- mrpl21 (121682163): large subunit ribosomal protein L21 [K02888]
- rpl21 (121688340): large subunit ribosomal protein L21e [K02889]
- mrpl22 (121708948): large subunit ribosomal protein L22 [K02890]
- rpl22l1 (121688719): large subunit ribosomal protein L22e [K02891]
- rpl22 (121707849): large subunit ribosomal protein L22e [K02891]
- 121714028: large subunit ribosomal protein L22e [K02891]
- mrpl23 (121723486): large subunit ribosomal protein L23 [K02892]
- rpl23a (121681386): large subunit ribosomal protein L23Ae [K02893]
- rpl23 (121704824): large subunit ribosomal protein L23e [K02894]
- mrpl24 (121695591): large subunit ribosomal protein L24 [K02895]
- 121688598: large subunit ribosomal protein L24e [K02896]
- rpl24 (121698461): large subunit ribosomal protein L24e [K02896]
- rsl24d1 (121724581): large subunit ribosomal protein L24e [K02896]
- rpl26 (121681806): large subunit ribosomal protein L26e [K02898]
- mrpl27 (121700092): large subunit ribosomal protein L27 [K02899]
- 121681200: 60S ribosomal protein L27a [K02900]
- rpl27 (121704524): large subunit ribosomal protein L27e [K02901]
- mrpl28 (121683323): large subunit ribosomal protein L28 [K02902]
- rpl28 (121680094): large subunit ribosomal protein L28e [K02903]
- rpl29 (121706894): large subunit ribosomal protein L29e [K02905]
- mrpl3 (121695785): large subunit ribosomal protein L3 [K02906]
- mrpl30 (121689544): large subunit ribosomal protein L30 [K02907]
- rpl30 (121696006): large subunit ribosomal protein L30e [K02908]
- 121720585: large subunit ribosomal protein L30e [K02908]
- rpl31 (121698432): large subunit ribosomal protein L31e [K02910]
- rpl32 (121707678): large subunit ribosomal protein L32e [K02912]
- mrpl33 (121692988): large subunit ribosomal protein L33 [K02913]
- rpl34 (121690285): large subunit ribosomal protein L34e [K02915]
- mrpl35 (121705339): large subunit ribosomal protein L35 [K02916]
- rpl35a (121684371): large subunit ribosomal protein L35Ae [K02917]
- rpl35 (121680776): large subunit ribosomal protein L35e [K02918]
- rpl36 (121677620): large subunit ribosomal protein L36e [K02920]
- rpl37a (121698095): large subunit ribosomal protein L37Ae [K02921]
- rpl37 (121680095): large subunit ribosomal protein L37e [K02922]
- rpl38 (121699712): large subunit ribosomal protein L38e [K02923]
- rpl39 (121694693): large subunit ribosomal protein L39e [K02924]
- rpl3 (121704521): large subunit ribosomal protein L3e [K02925]
- 121704633: large subunit ribosomal protein L3e [K02925]
- uba52 (121678582): ubiquitin-large subunit ribosomal protein L40e [K02927]
- rpl4 (121724012): large subunit ribosomal protein L4e [K02930]
- rpl6 (121715075): large subunit ribosomal protein L6e [K02934]
- mrpl12 (121705973): large subunit ribosomal protein L7/L12 [K02935]
- rpl7a (121681032): large subunit ribosomal protein L7Ae [K02936]
- rpl7 (121694130): large subunit ribosomal protein L7e [K02937]
- rpl8 (121698966): large subunit ribosomal protein L8e [K02938]
- mrpl9 (121693729): large subunit ribosomal protein L9 [K02939]
- rpl9 (121715479): large subunit ribosomal protein L9e [K02940]
- rplp0 (121680603): large subunit ribosomal protein LP0 [K02941]
- rplp1 (121695180): large subunit ribosomal protein LP1 [K02942]
- rplp2b (121682106): large subunit ribosomal protein LP2 [K02943]
- rplp2a (121706802): large subunit ribosomal protein LP2 [K02943]
- rps10 (121713199): small subunit ribosomal protein S10e [K02947]
- mrps11 (121694244): small subunit ribosomal protein S11 [K02948]
- rps11 (121706048): small subunit ribosomal protein S11e [K02949]
- mrps12 (121708951): small subunit ribosomal protein S12 [K02950]
- rps12 (121712278): small subunit ribosomal protein S12e [K02951]
- rps13 (121682208): small subunit ribosomal protein S13e [K02953]
- mrps14 (121714836): small subunit ribosomal protein S14 [K02954]
- rps14 (121708899): small subunit ribosomal protein S14e [K02955]
- rps15a (121705079): small subunit ribosomal protein S15Ae [K02957]
- rps15 (121724936): small subunit ribosomal protein S15e [K02958]
- mrps16 (121707700): small subunit ribosomal protein S16 [K02959]
- rps16 (121697711): small subunit ribosomal protein S16e [K02960]
- mrps17 (121688291): small subunit ribosomal protein S17 [K02961]
- rps17 (121682089): small subunit ribosomal protein S17e [K02962]
- mrps18c (121680034): small subunit ribosomal protein S18 [K02963]
- mrps18a (121712370): small subunit ribosomal protein S18 [K02963]
- rps18 (121696080): small subunit ribosomal protein S18e [K02964]
- 121696328: 40S ribosomal protein S19 [K02966]
- mrps2 (121680149): small subunit ribosomal protein S2 [K02967]
- rps20 (121687851): small subunit ribosomal protein S20e [K02969]
- mrps21 (121695627): small subunit ribosomal protein S21 [K02970]
- rps21 (121714029): small subunit ribosomal protein S21e [K02971]
- rps23 (121707462): small subunit ribosomal protein S23e [K02973]
- rps24 (121684772): small subunit ribosomal protein S24e [K02974]
- rps26 (121713353): small subunit ribosomal protein S26e [K02976]
- rps27a (121684881): ubiquitin-small subunit ribosomal protein S27Ae [K02977]
- rps27.1 (121696094): small subunit ribosomal protein S27e [K02978]
- rps27.2 (121720546): small subunit ribosomal protein S27e [K02978]
- rps27l (121723452): small subunit ribosomal protein S27e [K02978]
- rps28 (121722520): small subunit ribosomal protein S28e [K02979]
- 121724756: small subunit ribosomal protein S28e [K02979]
- rps29 (121711474): small subunit ribosomal protein S29e [K02980]
- rps2 (121704637): small subunit ribosomal protein S2e [K02981]
- faua (121710960): small subunit ribosomal protein S30e [K02983]
- rps3a (121687940): small subunit ribosomal protein S3Ae [K02984]
- rps4x (121689367): small subunit ribosomal protein S4e [K02987]
- mrps5 (121685117): small subunit ribosomal protein S5 [K02988]
- rps5 (121696030): small subunit ribosomal protein S5e [K02989]
- rps6 (121710438): small subunit ribosomal protein S6e [K02991]
- mrps7 (121704949): small subunit ribosomal protein S7 [K02992]
- rps7 (121711635): small subunit ribosomal protein S7e [K02993]
- rps8b (121677959): small subunit ribosomal protein S8e [K02995]
- rps8a (121719546): small subunit ribosomal protein S8e [K02995]
- mrps9 (121698140): small subunit ribosomal protein S9 [K02996]
- rps9 (121721278): small subunit ribosomal protein S9e [K02997]
- rpsa (121719820): small subunit ribosomal protein SAe [K02998]
- rack1 (121693854): guanine nucleotide-binding protein subunit beta-2-like 1 protein [K14753]
- mrps22 (121684582): small subunit ribosomal protein S22 [K17401]
- mrps23 (121684473): small subunit ribosomal protein S23 [K17402]
- mrps24 (121679782): small subunit ribosomal protein S24 [K17403]
- mrps25 (121705167): small subunit ribosomal protein S25 [K17404]
- mrps26 (121693206): small subunit ribosomal protein S26 [K17405]
- mrps27 (121715794): small subunit ribosomal protein S27 [K17406]
- mrps28 (121719620): small subunit ribosomal protein S28 [K17407]
- dap3 (121720133): small subunit ribosomal protein S29 [K17408]
- mrps30 (121715564): small subunit ribosomal protein S30 [K17409]
- mrps33 (121696974): small subunit ribosomal protein S33 [K17411]
- mrps34 (121705403): small subunit ribosomal protein S34 [K17412]
- mrps35 (121724098): small subunit ribosomal protein S35 [K17413]
- 121698278: small subunit ribosomal protein S36 [K17414]
- kgd4 (121715380): small subunit ribosomal protein S36 [K17414]
- mrpl37 (121706534): large subunit ribosomal protein L37 [K17418]
- mrpl38 (121705660): large subunit ribosomal protein L38 [K17419]
- mrpl39 (121698906): large subunit ribosomal protein L39 [K17420]
- mrpl41 (121715988): large subunit ribosomal protein L41 [K17422]
- mrpl42 (121696895): large subunit ribosomal protein L42 [K17423]
- mrpl43 (121699903): large subunit ribosomal protein L43 [K17424]
- mrpl44 (121684304): large subunit ribosomal protein L44 [K17425; EC 3.1.26.-]
- mrpl46 (121694243): large subunit ribosomal protein L46 [K17427]
- mrpl47 (121678388): large subunit ribosomal protein L47 [K17428]
- mrpl49 (121709906): large subunit ribosomal protein L49 [K17430]
- mrpl51 (121719997): large subunit ribosomal protein L51 [K17432]
- mrpl54 (121678206): large subunit ribosomal protein L54 [K17435]
- ptcd3 (121694957): pentatricopeptide repeat domain-containing protein 3 (small subunit ribosomal protein S39) [K17659]
